Organism: Lujinxingia vulgaris. Proteins placed by automatic annotation (unreviewed entries).

Member: thymidylate synthase (EC 2.1.1.45). Genes: thyA (FRC98_12400, A0A5C6XGR4)
  dUMP + (6R)-5,10-methylene-5,6,7,8-tetrahydrofolate = 7,8-dihydrofolate + dTMP [RHEA:12104]

Pathway: dTTP biosynthesis (pyrimidine metabolism) in Lujinxingia vulgaris.
